One subsystem of EMBL GEMs Romboutsia lituseburensis DSM 797, a genome-scale metabolic model of Romboutsia lituseburensis DSM 797: 91 reactions and 34 genes.
The model file names no subsystems; reactions are grouped by the subsystem or pathway that their identifiers have in BiGG, VMH, KEGG or MetaCyc, so a group may be only a fragment of its pathway.

1. 1,2 diacylglycerol transport via flipping (periplasm to cytoplasm, n-C12:0)
   1,2-Diacyl-sn-glycerol (didodecanoyl, n-C12:0) [periplasm] -> 1,2-Diacyl-sn-glycerol (didodecanoyl, n-C12:0) [cytosol]

2. 1,2 diacylglycerol transport via flipping (periplasm to cytoplasm, n-C14:0)
   1,2-Diacyl-sn-glycerol (ditetradecanoyl, n-C14:0) [periplasm] -> 1,2-Diacyl-sn-glycerol (ditetradecanoyl, n-C14:0) [cytosol]

3. 1,2 diacylglycerol transport via flipping (periplasm to cytoplasm, n-C16:0)
   1,2-Diacyl-sn-glycerol (dihexadecanoyl, n-C16:0) [periplasm] -> 1,2-Diacyl-sn-glycerol (dihexadecanoyl, n-C16:0) [cytosol]

4. 1,2 diacylglycerol transport via flipping (periplasm to cytoplasm, n-C16:1)
   1,2-Diacyl-sn-glycerol (dihexadec-9-enoyl, n-C16:1) [periplasm] -> 1,2-Diacyl-sn-glycerol (dihexadec-9-enoyl, n-C16:1) [cytosol]

5. 1,2 diacylglycerol transport via flipping (periplasm to cytoplasm, n-C18:0)
   1,2-Diacyl-sn-glycerol (dioctadecanoyl, n-C18:0) [periplasm] -> 1,2-Diacyl-sn-glycerol (dioctadecanoyl, n-C18:0) [cytosol]

6. 1,2 diacylglycerol transport via flipping (periplasm to cytoplasm, n-C18:1)
   1,2-Diacyl-sn-glycerol (dioctadec-11-enoyl, n-C18:1) [periplasm] -> 1,2-Diacyl-sn-glycerol (dioctadec-11-enoyl, n-C18:1) [cytosol]

7. 1,3-propanediol transporter (facilitated diffusion, periplasm)
   1,3-Propanediol [periplasm] <-> 1,3-Propanediol [cytosol]

8. 2-Acyl-sn-glycero-3-phosphoethanolamine (n-C12:0) transporter via facilitated diffusion (periplasm)
   2-Acyl-sn-glycero-3-phosphoethanolamine (n-C12:0) [periplasm] -> 2-Acyl-sn-glycero-3-phosphoethanolamine (n-C12:0) [cytosol]

9. 2-Acyl-sn-glycero-3-phosphoethanolamine (n-C14:0) transporter via facilitated diffusion (periplasm)
   2-Acyl-sn-glycero-3-phosphoethanolamine (n-C14:0) [periplasm] -> 2-Acyl-sn-glycero-3-phosphoethanolamine (n-C14:0) [cytosol]

10. 2-Acyl-sn-glycero-3-phosphoethanolamine (n-C14:1) transporter via facilitated diffusion (periplasm)
   2-Acyl-sn-glycero-3-phosphoethanolamine (n-C14:1) [periplasm] -> 2-Acyl-sn-glycero-3-phosphoethanolamine (n-C14:1) [cytosol]

11. 2-Acyl-sn-glycero-3-phosphoethanolamine (n-C16:0) transporter via facilitated diffusion (periplasm)
   2-Acyl-sn-glycero-3-phosphoethanolamine (n-C16:0) [periplasm] -> 2-Acyl-sn-glycero-3-phosphoethanolamine (n-C16:0) [cytosol]

12. 2-Acyl-sn-glycero-3-phosphoethanolamine (n-C16:1) transporter via facilitated diffusion (periplasm)
   2-Acyl-sn-glycero-3-phosphoethanolamine (n-C16:1) [periplasm] -> 2-Acyl-sn-glycero-3-phosphoethanolamine (n-C16:1) [cytosol]

13. 2-Acyl-sn-glycero-3-phosphoethanolamine (n-C18:0) transporter via facilitated diffusion (periplasm)
   2-Acyl-sn-glycero-3-phosphoethanolamine (n-C18:0) [periplasm] -> 2-Acyl-sn-glycero-3-phosphoethanolamine (n-C18:0) [cytosol]

14. 2-Acyl-sn-glycero-3-phosphoethanolamine (n-C18:1) transporter via facilitated diffusion (periplasm)
   2-Acyl-sn-glycero-3-phosphoethanolamine (n-C18:1) [periplasm] -> 2-Acyl-sn-glycero-3-phosphoethanolamine (n-C18:1) [cytosol]

15. 2-Acyl-sn-glycero-3-phosphoglycerol (n-C14:0) transporter via facilitated diffusion (periplasm)
   2-Acyl-sn-glycero-3-phosphoglycerol (n-C14:0) [periplasm] -> 2-Acyl-sn-glycero-3-phosphoglycerol (n-C14:0) [cytosol]

16. 2-Acyl-sn-glycero-3-phosphoglycerol (n-C16:0) transporter via facilitated diffusion (periplasm)
   2-Acyl-sn-glycero-3-phosphoglycerol (n-C16:0) [periplasm] -> 2-Acyl-sn-glycero-3-phosphoglycerol (n-C16:0) [cytosol]

17. 2-Acyl-sn-glycero-3-phosphoglycerol (n-C16:1) transporter via facilitated diffusion (periplasm)
   2-Acyl-sn-glycero-3-phosphoglycerol (n-C16:1) [periplasm] -> 2-Acyl-sn-glycero-3-phosphoglycerol (n-C16:1) [cytosol]

18. 2-Acyl-sn-glycero-3-phosphoglycerol (n-C18:0) transporter via facilitated diffusion (periplasm)
   2-Acyl-sn-glycero-3-phosphoglycerol (n-C18:0) [periplasm] -> 2-Acyl-sn-glycero-3-phosphoglycerol (n-C18:0) [cytosol]

19. 2-Acyl-sn-glycero-3-phosphoglycerol (n-C18:1) transporter via facilitated diffusion (periplasm)
   2-Acyl-sn-glycero-3-phosphoglycerol (n-C18:1) [periplasm] -> 2-Acyl-sn-glycero-3-phosphoglycerol (n-C18:1) [cytosol]

20. 2-oxobutanoate transport out via proton symport (periplasm)
   2-Oxobutanoate [cytosol] + H+ [cytosol] -> H+ [periplasm] + 2-Oxobutanoate [periplasm]

21. 3OXOADPt LPAREN pp RPAREN
   H+ [periplasm] + 3-Oxoadipate [periplasm] <-> H+ [cytosol] + 3-Oxoadipate [cytosol]

22. Acetoacetate transport via proton symport  (periplasm)
   Acetoacetate [periplasm] + H+ [periplasm] <-> Acetoacetate [cytosol] + H+ [cytosol]
   Genes: WP_092721975.1

23. Adenine transport via proton symport (reversible) (periplasm)
   Adenine [periplasm] + H+ [periplasm] <-> Adenine [cytosol] + H+ [cytosol]
   Genes: WP_092724817.1 or WP_092727332.1

24. Adenosine transport in via proton symport (periplasm)
   Adenosine [periplasm] + H+ [periplasm] <-> Adenosine [cytosol] + H+ [cytosol]

25. Arsenite transporter via sodium antiport (periplasm)
   Arsenite [cytosol] + Sodium [periplasm] -> Sodium [cytosol] + Arsenite [periplasm]
   Genes: WP_092727589.1

26. L-aspartate transport in via proton symport (periplasm)
   L-Aspartate [periplasm] + H+ [periplasm] -> L-Aspartate [cytosol] + H+ [cytosol]
   Genes: WP_092725611.1 or WP_092727356.1

27. Butyrate transport via proton symport, reversible (periplasm)
   Butyrate (n-C4:0) [periplasm] + H+ [periplasm] <-> Butyrate (n-C4:0) [cytosol] + H+ [cytosol]
   Genes: WP_092721975.1

28. Cellobiose transport via PEPPyr PTS
   Phosphoenolpyruvate [cytosol] + Cellobiose [extracellular space] -> Pyruvate [cytosol] + 6pgg c [cytosol]
   Genes: (WP_092726307.1 and WP_092726309.1 and WP_092727397.1) or (WP_092724696.1 and WP_092726307.1 and WP_092726309.1 and WP_092727397.1 and WP_092727399.1)

29. CO2 transporter via diffusion (periplasm)
   CO2 [periplasm] <-> CO2 [cytosol]
   Genes: none (spontaneous)

30. Cytosine transport in via proton symport (periplasm)
   Cytosine [periplasm] + H+ [periplasm] -> Cytosine [cytosol] + H+ [cytosol]
   Genes: WP_092722381.1

31. Ethanol reversible transport via diffusion (periplasm)
   Ethanol [periplasm] <-> Ethanol [cytosol]
   Genes: none (spontaneous)

32. Formaldehyde transport via diffusion (periplasm)
   Formaldehyde [periplasm] <-> Formaldehyde [cytosol]
   Genes: none (spontaneous)

33. Iron (II) transport via ABC system (GTP) (periplasm)
   GTP [cytosol] + H2O [cytosol] + Fe2+ [periplasm] -> Fe2+ [cytosol] + GDP [cytosol] + H+ [cytosol] + Phosphate [cytosol]
   Genes: WP_092725521.1

34. Iron (III) transport via ABC system (GTP) (periplasm)
   GTP [cytosol] + H2O [cytosol] + Fe3+ [periplasm] -> Fe3+ [cytosol] + GDP [cytosol] + H+ [cytosol] + Phosphate [cytosol]
   Genes: WP_092725521.1

35. D-galactose transport via ABC system (periplasm), EC 3.6.3.17
   ATP [cytosol] + H2O [cytosol] + D-Galactose [periplasm] -> ADP [cytosol] + D-Galactose [cytosol] + H+ [cytosol] + Phosphate [cytosol]
   Genes: WP_092724597.1 and WP_092724599.1 and WP_092724601.1

36. D-glucose transport via ABC system (periplasm), EC 3.6.3.17
   ATP [cytosol] + H2O [cytosol] + D-Glucose [periplasm] -> ADP [cytosol] + D-Glucose [cytosol] + H+ [cytosol] + Phosphate [cytosol]
   Genes: WP_092724597.1 and WP_092724599.1 and WP_092724601.1

37. D-gluconate transport via proton symport, reversible (periplasm)
   D-Gluconate [periplasm] + H+ [periplasm] <-> D-Gluconate [cytosol] + H+ [cytosol]
   Genes: WP_092727109.1

38. 4-aminobutyrate/glutamate antiport (periplasm)
   4-Aminobutanoate [cytosol] + L-Glutamate [periplasm] <-> L-Glutamate [cytosol] + 4-Aminobutanoate [periplasm]
   Genes: WP_092721810.1

39. L-glutamate transport via proton symport, reversible (periplasm)
   L-Glutamate [periplasm] + H+ [periplasm] <-> L-Glutamate [cytosol] + H+ [cytosol]
   Genes: WP_092725611.1 or WP_092727356.1

40. Na+/glutamate symport (periplasm)
   L-Glutamate [periplasm] + Sodium [periplasm] -> L-Glutamate [cytosol] + Sodium [cytosol]
   Genes: WP_092727159.1

41. Glyceraldehyde facilitated diffusion (periplasm)
   D-Glyceraldehyde [periplasm] <-> D-Glyceraldehyde [cytosol]
   Genes: WP_092724725.1

42. Glycerol transport via channel (periplasm)
   Glycerol [cytosol] <-> Glycerol [periplasm]
   Genes: WP_092724725.1 (can also be spontaneous)

43. Guanine transport in via proton symport (periplasm)
   Guanine [periplasm] + H+ [periplasm] -> Guanine [cytosol] + H+ [cytosol]
   Genes: WP_092727289.1

44. H2O transport via diffusion (periplasm)
   H2O [periplasm] <-> H2O [cytosol]
   Genes: none (spontaneous)

45. Hydrogen transport diffusion (periplasm)
   H2 [periplasm] <-> H2 [cytosol]
   Genes: none (spontaneous)

46. Hexanoate transport via proton symport, reversible (periplasm)
   H+ [periplasm] + Hexanoate (n-C6:0) [periplasm] <-> H+ [cytosol] + Hexanoate (n-C6:0) [cytosol]
   Genes: WP_092721975.1

47. L-histidine transport via ABC system (periplasm), EC 3.6.3.21
   ATP [cytosol] + H2O [cytosol] + L-Histidine [periplasm] -> ADP [cytosol] + H+ [cytosol] + L-Histidine [cytosol] + Phosphate [cytosol]

48. Hypoxanthine transport in via proton symport (periplasm)
   H+ [periplasm] + Hypoxanthine [periplasm] -> H+ [cytosol] + Hypoxanthine [cytosol]
   Genes: WP_092727289.1

49. L-isoleucine reversible transport via proton symport (periplasm)
   H+ [periplasm] + L-Isoleucine [periplasm] <-> H+ [cytosol] + L-Isoleucine [cytosol]
   Genes: WP_092725223.1

50. L-leucine reversible transport via proton symport (periplasm)
   H+ [periplasm] + L-Leucine [periplasm] <-> H+ [cytosol] + L-Leucine [cytosol]
   Genes: WP_092725223.1

51. Methanol reversible transport via diffusion (periplasm)
   Methanol [periplasm] <-> Methanol [cytosol]
   Genes: none (spontaneous)

52. Nitrogen exchange, diffusion (periplasm)
   Nitrogen [periplasm] <-> Nitrogen [cytosol]

53. Oxalate:Formate antiporter (periplasm)
   Formate [cytosol] + Oxalate [periplasm] <-> Oxalate [cytosol] + Formate [periplasm]

54. Phosphatidate transport via ABC system (n-C12:0, periplasm)
   ATP [cytosol] + H2O [cytosol] + 1,2-didodecanoyl-sn-glycerol 3-phosphate [cytosol] -> ADP [cytosol] + H+ [cytosol] + Phosphate [cytosol] + 1,2-didodecanoyl-sn-glycerol 3-phosphate [periplasm]
   Genes: WP_092722685.1 or WP_092727213.1

55. Phosphatidate transport via ABC system (n-C14:0, periplasm)
   ATP [cytosol] + H2O [cytosol] + 1,2-ditetradecanoyl-sn-glycerol 3-phosphate [cytosol] -> ADP [cytosol] + H+ [cytosol] + Phosphate [cytosol] + 1,2-ditetradecanoyl-sn-glycerol 3-phosphate [periplasm]
   Genes: WP_092722685.1 or WP_092727213.1

56. Phosphatidate transport via ABC system (n-C16:0, periplasm)
   ATP [cytosol] + H2O [cytosol] + 1,2-dihexadecanoyl-sn-glycerol 3-phosphate [cytosol] -> ADP [cytosol] + H+ [cytosol] + Phosphate [cytosol] + 1,2-dihexadecanoyl-sn-glycerol 3-phosphate [periplasm]
   Genes: WP_092722685.1 or WP_092727213.1

57. Phosphatidate transport via ABC system (n-C16:1, periplasm)
   ATP [cytosol] + H2O [cytosol] + 1,2-dihexadec-9-enoyl-sn-glycerol 3-phosphate [cytosol] -> ADP [cytosol] + H+ [cytosol] + Phosphate [cytosol] + 1,2-dihexadec-9-enoyl-sn-glycerol 3-phosphate [periplasm]
   Genes: WP_092722685.1 or WP_092727213.1

58. Phosphatidate transport via ABC system (n-C18:0, periplasm)
   ATP [cytosol] + H2O [cytosol] + 1,2-dioctadecanoyl-sn-glycerol 3-phosphate [cytosol] -> ADP [cytosol] + H+ [cytosol] + Phosphate [cytosol] + 1,2-dioctadecanoyl-sn-glycerol 3-phosphate [periplasm]
   Genes: WP_092722685.1 or WP_092727213.1

59. Phosphatidate transport via ABC system (n-C18:1, periplasm)
   ATP [cytosol] + H2O [cytosol] + 1,2-dioctadec-11-enoyl-sn-glycerol 3-phosphate [cytosol] -> ADP [cytosol] + H+ [cytosol] + Phosphate [cytosol] + 1,2-dioctadec-11-enoyl-sn-glycerol 3-phosphate [periplasm]
   Genes: WP_092722685.1 or WP_092727213.1

60. Phosphatidylethanolamine transport via ABC system (n-C12:0, periplasm)
   ATP [cytosol] + H2O [cytosol] + Phosphatidylethanolamine (didodecanoyl, n-C12:0) [cytosol] -> ADP [cytosol] + H+ [cytosol] + Phosphate [cytosol] + Phosphatidylethanolamine (didodecanoyl, n-C12:0) [periplasm]
   Genes: WP_092722685.1 or WP_092727212.1 or WP_092727213.1

61. Phosphatidylethanolamine transport via ABC system (n-C14:0, periplasm)
   ATP [cytosol] + H2O [cytosol] + Phosphatidylethanolamine (ditetradecanoyl, n-C14:0) [cytosol] -> ADP [cytosol] + H+ [cytosol] + Phosphate [cytosol] + Phosphatidylethanolamine (ditetradecanoyl, n-C14:0) [periplasm]
   Genes: WP_092722685.1 or WP_092727213.1

62. Phosphatidylethanolamine transport via ABC system (n-C14:1, periplasm)
   ATP [cytosol] + H2O [cytosol] + Phosphatidylethanolamine (ditetradec-7-enoyl, n-C14:1) [cytosol] -> ADP [cytosol] + H+ [cytosol] + Phosphate [cytosol] + Phosphatidylethanolamine (ditetradec-7-enoyl, n-C14:1) [periplasm]
   Genes: WP_092722685.1 or WP_092727213.1

63. Phosphatidylethanolamine transport via ABC system (n-C16:0, periplasm)
   ATP [cytosol] + H2O [cytosol] + Phosphatidylethanolamine (dihexadecanoyl, n-C16:0) [cytosol] -> ADP [cytosol] + H+ [cytosol] + Phosphate [cytosol] + Phosphatidylethanolamine (dihexadecanoyl, n-C16:0) [periplasm]
   Genes: WP_092722685.1 or WP_092727212.1 or WP_092727213.1

64. Phosphatidylethanolamine transport via ABC system (n-C16:1, periplasm)
   ATP [cytosol] + H2O [cytosol] + Phosphatidylethanolamine (dihexadec-9enoyl, n-C16:1) [cytosol] -> ADP [cytosol] + H+ [cytosol] + Phosphate [cytosol] + Phosphatidylethanolamine (dihexadec-9enoyl, n-C16:1) [periplasm]
   Genes: WP_092722685.1 or WP_092727212.1 or WP_092727213.1

65. Phosphatidylethanolamine transport via ABC system (n-C18:0, periplasm)
   ATP [cytosol] + H2O [cytosol] + Phosphatidylethanolamine (dioctadecanoyl, n-C18:0) [cytosol] -> ADP [cytosol] + H+ [cytosol] + Phosphate [cytosol] + Phosphatidylethanolamine (dioctadecanoyl, n-C18:0) [periplasm]
   Genes: WP_092722685.1 or WP_092727212.1 or WP_092727213.1

66. Phosphatidylethanolamine transport via ABC system (n-C18:1, periplasm)
   ATP [cytosol] + H2O [cytosol] + Phosphatidylethanolamine (dioctadec-11-enoyl, n-C18:1) [cytosol] -> ADP [cytosol] + H+ [cytosol] + Phosphate [cytosol] + Phosphatidylethanolamine (dioctadec-11-enoyl, n-C18:1) [periplasm]
   Genes: WP_092722685.1 or WP_092727212.1 or WP_092727213.1

67. Phosphatidylglycerol transport via ABC system (n-C14:0, periplasm)
   ATP [cytosol] + H2O [cytosol] + Phosphatidylglycerol (ditetradecanoyl, n-C14:0) [cytosol] -> ADP [cytosol] + H+ [cytosol] + Phosphate [cytosol] + Phosphatidylglycerol (ditetradecanoyl, n-C14:0) [periplasm]
   Genes: WP_092722685.1 or WP_092727213.1

68. Phosphatidylglycerol transport via ABC system (n-C16:0, periplasm)
   ATP [cytosol] + H2O [cytosol] + Phosphatidylglycerol (dihexadecanoyl, n-C16:0) [cytosol] -> ADP [cytosol] + H+ [cytosol] + Phosphate [cytosol] + Phosphatidylglycerol (dihexadecanoyl, n-C16:0) [periplasm]
   Genes: WP_092722685.1 or WP_092727213.1

69. Phosphatidylglycerol transport via ABC system (n-C16:1, periplasm)
   ATP [cytosol] + H2O [cytosol] + Phosphatidylglycerol (dihexadec-9-enoyl, n-C16:1) [cytosol] -> ADP [cytosol] + H+ [cytosol] + Phosphate [cytosol] + Phosphatidylglycerol (dihexadec-9-enoyl, n-C16:1) [periplasm]
   Genes: WP_092722685.1 or WP_092727213.1

70. Phosphatidylglycerol transport via ABC system (n-C18:0, periplasm)
   ATP [cytosol] + H2O [cytosol] + Phosphatidylglycerol (dioctadecanoyl, n-C18:0) [cytosol] -> ADP [cytosol] + H+ [cytosol] + Phosphate [cytosol] + Phosphatidylglycerol (dioctadecanoyl, n-C18:0) [periplasm]
   Genes: WP_092722685.1 or WP_092727213.1

71. Phosphatidylglycerol transport via ABC system (n-C18:1, periplasm)
   ATP [cytosol] + H2O [cytosol] + Phosphatidylglycerol (dioctadec-11-enoyl, n-C18:1) [cytosol] -> ADP [cytosol] + H+ [cytosol] + Phosphate [cytosol] + Phosphatidylglycerol (dioctadec-11-enoyl, n-C18:1) [periplasm]
   Genes: WP_092722685.1 or WP_092727213.1

72. Phosphatidylglycerophosphate transport via ABC system (n-C14:0, periplasm)
   ATP [cytosol] + H2O [cytosol] + Phosphatidylglycerophosphate (ditetradecanoyl, n-C14:0) [cytosol] -> ADP [cytosol] + H+ [cytosol] + Phosphate [cytosol] + Phosphatidylglycerophosphate (ditetradecanoyl, n-C14:0) [periplasm]
   Genes: WP_092722685.1 or WP_092727213.1

73. Phosphatidylglycerophosphate transport via ABC system (n-C16:0, periplasm)
   ATP [cytosol] + H2O [cytosol] + Phosphatidylglycerophosphate (dihexadecanoyl, n-C16:0) [cytosol] -> ADP [cytosol] + H+ [cytosol] + Phosphate [cytosol] + Phosphatidylglycerophosphate (dihexadecanoyl, n-C16:0) [periplasm]
   Genes: WP_092722685.1 or WP_092727212.1 or WP_092727213.1

74. Phosphatidylglycerophosphate transport via ABC system (n-C16:1, periplasm)
   ATP [cytosol] + H2O [cytosol] + Phosphatidylglycerophosphate (dihexadec-9-enoyl, n-C16:1) [cytosol] -> ADP [cytosol] + H+ [cytosol] + Phosphate [cytosol] + Phosphatidylglycerophosphate (dihexadec-9-enoyl, n-C16:1) [periplasm]
   Genes: WP_092722685.1 or WP_092727212.1 or WP_092727213.1

75. Phosphatidylglycerophosphate transport via ABC system (n-C18:0, periplasm)
   ATP [cytosol] + H2O [cytosol] + Phosphatidylglycerophosphate (dioctadecanoyl, n-C18:0) [cytosol] -> ADP [cytosol] + H+ [cytosol] + Phosphate [cytosol] + Phosphatidylglycerophosphate (dioctadecanoyl, n-C18:0) [periplasm]
   Genes: WP_092722685.1 or WP_092727212.1 or WP_092727213.1

76. Phosphatidylglycerophosphate transport via ABC system (n-C18:1, periplasm)
   ATP [cytosol] + H2O [cytosol] + Phosphatidylglycerophosphate (dioctadec-11-enoyl, n-C18:1) [cytosol] -> ADP [cytosol] + H+ [cytosol] + Phosphate [cytosol] + Phosphatidylglycerophosphate (dioctadec-11-enoyl, n-C18:1) [periplasm]
   Genes: WP_092722685.1 or WP_092727212.1 or WP_092727213.1

77. Pantothenate sodium symporter (periplasm)
   Sodium [periplasm] + (R)-Pantothenate [periplasm] -> Sodium [cytosol] + (R)-Pantothenate [cytosol]
   Genes: WP_092723031.1

78. Na+/Propionate symporter (periplasm)
   Sodium [periplasm] + Propionate (n-C3:0) [periplasm] -> Sodium [cytosol] + Propionate (n-C3:0) [cytosol]

79. Putrescine transport via ABC system (periplasm), EC 3.6.3.31
   ATP [cytosol] + H2O [cytosol] + Putrescine [periplasm] -> ADP [cytosol] + H+ [cytosol] + Phosphate [cytosol] + Putrescine [cytosol]
   Genes: WP_092727894.1

80. D-ribose transport via ABC system (periplasm), EC 3.6.3.17
   ATP [cytosol] + H2O [cytosol] + D-Ribose [periplasm] -> ADP [cytosol] + H+ [cytosol] + Phosphate [cytosol] + D-Ribose [cytosol]
   Genes: WP_092722624.1 and WP_092724266.1 and WP_092724268.1 and WP_092724270.1

81. L-serine via sodium symport (periplasm)
   Sodium [periplasm] + L-Serine [periplasm] -> Sodium [cytosol] + L-Serine [cytosol]
   Genes: WP_092724922.1

82. Sucrose transport via PEP:Pyr  (periplasm)
   Phosphoenolpyruvate [cytosol] + Sucrose [periplasm] -> Pyruvate [cytosol] + Sucrose 6-phosphate [cytosol]
   Genes: WP_092721742.1

83. L-threonine  via sodium symport (periplasm)
   Sodium [periplasm] + L-Threonine [periplasm] -> Sodium [cytosol] + L-Threonine [cytosol]
   Genes: WP_092724922.1

84. UHBZ1t LPAREN pp RPAREN
   H+ [periplasm] + 4-Hydroxybenzoate [periplasm] <-> 4-Hydroxybenzoate [cytosol] + H+ [cytosol]

85. Urea transport via facilitate diffusion (periplasm)
   Urea [periplasm] <-> Urea [cytosol]
   Genes: WP_092724725.1

86. Uridine transport in via proton symport (periplasm)
   H+ [periplasm] + Uridine [periplasm] <-> H+ [cytosol] + Uridine [cytosol]

87. L-valine reversible transport via proton symport (periplasm)
   H+ [periplasm] + L-Valine [periplasm] <-> H+ [cytosol] + L-Valine [cytosol]
   Genes: WP_092725223.1

88. Arsenate reversible transport via symport (periplasm)
   H+ [periplasm] + Arsenate [periplasm] <-> Arsenate [cytosol] + H+ [cytosol]

89. Arsenate transporter via sodium antiport (periplasm)
   Arsenate [cytosol] + Sodium [periplasm] -> Sodium [cytosol] + Arsenate [periplasm]
   Genes: WP_092727589.1

90. D-arabinose transport via proton symport (periplasm)
   H+ [periplasm] + D Arabinose [periplasm] -> H+ [cytosol] + D Arabinose [cytosol]

91. D-arabinose transport via proton antiport (periplasm)
   H+ [periplasm] + D Arabinose [cytosol] -> H+ [cytosol] + D Arabinose [periplasm]
   Genes: WP_092721744.1

Genes: WP_092721975.1, WP_092724817.1, WP_092727332.1, WP_092727589.1, WP_092725611.1, WP_092727356.1, WP_092726307.1, WP_092726309.1, WP_092727397.1, WP_092724696.1, WP_092727399.1, WP_092722381.1, WP_092721744.1, WP_092725521.1, WP_092724597.1, WP_092724599.1, WP_092724601.1, WP_092727109.1, WP_092721810.1, WP_092727159.1, WP_092724725.1, WP_092727289.1, WP_092725223.1, WP_092722685.1, WP_092727213.1, WP_092727212.1, WP_092723031.1, WP_092727894.1, WP_092722624.1, WP_092724266.1, WP_092724268.1, WP_092724270.1, WP_092724922.1, WP_092721742.1

Subsystem: Transport, Inner Membrane